Pathway: RNA degradation - Nostoc sp. CENA543
KEGG pathway noe03018
Organism: Nostoc sp. CENA543 (Prokaryotes > Bacteria > Cyanobacteriota > Nostoc)
The steps and any description are KEGG's general ones. This genome's genes are matched to them by orthology.
Class: Genetic Information Processing > Folding, sorting and degradation

Genes
* CLI64_21935: ribonuclease E/G [K08300; EC 3.1.26.12]
* CLI64_19800: phosphopyruvate hydratase [K01689; EC 4.2.1.11]
* CLI64_18550: polyribonucleotide nucleotidyltransferase [K00962; EC 2.7.7.8]
* CLI64_27145: iron ABC transporter substrate-binding protein [K12573; EC 3.1.13.1]
* CLI64_12525: ATP-dependent RNA helicase [K05592; EC 5.6.2.7]
* CLI64_04530: recombinase RecQ [K03654; EC 5.6.2.4]
* recQ (CLI64_11665): DNA helicase RecQ [K03654; EC 5.6.2.4]
* CLI64_27815: ribonuclease J [K12574; EC 3.1.-.-]
* CLI64_05415: molecular chaperone Hsp70 [K04043]
* CLI64_10235: molecular chaperone DnaK [K04043]
* CLI64_22375: molecular chaperone DnaK [K04043]
* CLI64_13130: molecular chaperone DnaK [K04043]
* dnaK (CLI64_20790): molecular chaperone DnaK [K04043]
* groL (CLI64_05650): chaperonin GroEL [K04077; EC 5.6.1.7]
* groL (CLI64_27310): chaperonin GroEL [K04077; EC 5.6.1.7]
* CLI64_06325: RNA-binding protein hfq [K03666]
* ppk1 (CLI64_02290): polyphosphate kinase 1 [K00937; EC 2.7.4.1]
